MapMan bin: Phytohormone action > ethylene > perception and signal transduction
Species: Spirodela polyrhiza
Database: MapMan bin assignment (PLAZA 5.0)
Identifier: 11.5.2
Parent bin: Phytohormone action > ethylene
Child terms with annotated genes: Phytohormone action > ethylene > perception and signal transduction > receptor protein (ETR/ERS) (4); Phytohormone action > ethylene > perception and signal transduction > receptor regulatory factor (RTE/RTH) (2); Phytohormone action > ethylene > perception and signal transduction > receptor regulatory factor (TRP1) (1); Phytohormone action > ethylene > perception and signal transduction > signal modulator (ARGOS) (2); Phytohormone action > ethylene > perception and signal transduction > signal transducer (EIN2) (1); Phytohormone action > ethylene > perception and signal transduction > EIN2-stabilizing factor (MHZ3) (1); Phytohormone action > ethylene > perception and signal transduction > signal transducer (EIN3/EIL) (3); Phytohormone action > ethylene > perception and signal transduction > EIN3-substrate-adaptor of SCF ubiquitin protein ligase complex (EBF) (4)

Phytohormone action > ethylene > perception and signal transduction > receptor protein (ETR/ERS) (4):
Spipo6G0049300, Spipo23G0013000, Spipo22G0015200, Spipo1G0021500

Phytohormone action > ethylene > perception and signal transduction > receptor regulatory factor (RTE/RTH) (2):
Spipo14G0010800, Spipo2G0051000

Phytohormone action > ethylene > perception and signal transduction > receptor regulatory factor (TRP1) (1):
- Spipo6G0028600

Phytohormone action > ethylene > perception and signal transduction > signal modulator (ARGOS) (2):
- Spipo4G0083400
- Spipo9G0049000

Phytohormone action > ethylene > perception and signal transduction > signal transducer (EIN2) (1):
- Spipo8G0029200

Phytohormone action > ethylene > perception and signal transduction > EIN2-stabilizing factor (MHZ3) (1):
Spipo5G0073100

Phytohormone action > ethylene > perception and signal transduction > signal transducer (EIN3/EIL) (3):
- Spipo0G0106000
- Spipo3G0015900
- Spipo5G0016000

Phytohormone action > ethylene > perception and signal transduction > EIN3-substrate-adaptor of SCF ubiquitin protein ligase complex (EBF) (4):
- Spipo11G0024700
- Spipo21G0000800
- Spipo27G0021100
- Spipo27G0021200
